Pathway: Focal adhesion - Tinamus guttatus (white-throated tinamou)
KEGG pathway tgt04510
Organism: Tinamus guttatus (white-throated tinamou) (Eukaryotes > Animals > Birds > Palaeognathae)
Genes are placed on KEGG's reference pathway by orthology. The organism may not use every step.
Only part of this genome's gene assignments is listed here.
Class: Cellular Processes > Cellular community - eukaryotes

Cell-matrix adhesions play essential roles in important biological processes including cell motility, cell proliferation, cell differentiation, regulation of gene expression and cell survival. At the cell-extracellular matrix contact points, specialized structures are formed and termed focal adhesions, where bundles of actin filaments are anchored to transmembrane receptors of the integrin family through a multi-molecular complex of junctional plaque proteins. Some of the constituents of focal adhesions participate in the structural link between membrane receptors and the actin cytoskeleton, while others are signalling molecules, including different protein kinases and phosphatases, their substrates, and various adapter proteins. Integrin signaling is dependent upon the non-receptor tyrosine kinase activities of the FAK and src proteins as well as the adaptor protein functions of FAK, src and Shc to initiate downstream signaling events. These signalling events culminate in reorganization of the actin cytoskeleton; a prerequisite for changes in cell shape and motility, and gene expression. Similar morphological alterations and modulation of gene expression are initiated by the binding of growth factors to their respective receptors, emphasizing the considerable crosstalk between adhesion- and growth factor-mediated signalling.

[Interactions and regulation (reference wiring, genes placed by orthology)]
* VWF group (VWF, THBS1, COMP, THBS4, THBS2, THBS3, LAMC1, LAMB1, LAMA2, LAMA1, FN1, COL1A2, COL1A1, COL2A1, COL4A6, COL4A3, COL4A4, COL4A1, COL4A2, COL4A5, COL6A3, COL6A6, COL6A2, COL6A1, COL9A3, COL9A1, LAMA3, LAMA5, LAMA4, LAMB3, LAMB4, LAMC2, LAMC3, CHAD, RELN, SPP1, VTN, TNN, TNC, TNR, IBSP, 104565799 [THBS2S], 104573135 [TN]) activates the complex of ITGB1 group (ITGB1, ITGB3, ITGB4, ITGB5, ITGB6, ITGB8) + ITGA1 group (ITGA1, ITGA2, ITGA3, ITGA4, ITGA6, ITGAV, ITGA8, ITGA9, ITGA11).
* FLNB binds the complex of ITGB1 group + ITGA1 group.
* ZYX binds ACTN4/ACTN1 and ACTB/ACTG1/104577607 [ACTB_G1].
* ACTN4/ACTN1 binds the complex of ITGB1 group + ITGA1 group.
* EMP2 binds ITGB1 group.
* ITGB1 group binds CAV1/CAV2 and PRKCA/PRKCB.
* ITGB1 group activates SRC and PTK2.
* CAV1/CAV2 activates FYN.
* FYN activates SHC3/SHC4 by phosphorylation.
* SHC3/SHC4 activates GRB2.
* GRB2 activates SOS2/SOS1.
* SOS2/SOS1 activates HRAS.
* HRAS activates PIK3CA group (PIK3CA, PIK3CD, PIK3CB, PIK3R3, PIK3R1, PIK3R2) and RAF1.
* PIK3CA group is linked to ILK, PDPK1, AKT3/AKT2/AKT1 and VAV1/VAV2/VAV3 via Phosphatidylinositol-3,4,5-trisphosphate.
* PDPK1 phosphorylates AKT3/AKT2/AKT1.
* AKT3/AKT2/AKT1 inhibits GSK3B by phosphorylation.
* GSK3B inhibits CTNNB1 by phosphorylation.
* CTNNB1 induces expression of CCND1/CCND2/CCND3.
* ILK binds PXN.
* ILK phosphorylates AKT3/AKT2/AKT1.
* PXN binds the complex of ITGB1 group + ITGA1 group, VCL and PARVA/PARVB/PARVG.
* PXN acts indirectly on ACTB/ACTG1/104577607 [ACTB_G1].
* PARVA/PARVB/PARVG binds the complex of ITGB1 group + ITGA1 group, ILK and ACTB/ACTG1/104577607 [ACTB_G1].
* VCL binds ACTN4/ACTN1, TLN1/TLN2/104575226 [TLN] and ACTB/ACTG1/104577607 [ACTB_G1].
* TLN1/TLN2/104575226 [TLN] binds the complex of ITGB1 group + ITGA1 group.
* VAV1/VAV2/VAV3 activates RAC1/RAC2/RAC3.
* RAC1/RAC2/RAC3 activates PAK1 group (PAK1, PAK2, PAK3, PAK5, PAK6).
* RAC1/RAC2/RAC3 acts indirectly on MAPK9/MAPK8/MAPK10 (phosphorylation).
* RAC1/RAC2/RAC3 indirectly activates ACTB/ACTG1/104577607 [ACTB_G1].
* PAK1 group phosphorylates RAF1 and MAP2K1.
* PAK1 group inhibits MYLK2 group (MYLK2, MYLK, MYLK3, MYLK4) by phosphorylation.
* MYLK2 group activates MYL2 group (MYL2, MYL9, MYL10, 104575766 [MYL12]) by phosphorylation.
* MYL2 group activates ACTB/ACTG1/104577607 [ACTB_G1].
* RAF1 phosphorylates MAP2K1.
* MAP2K1 phosphorylates MAPK1.
* MAPK1 phosphorylates BCL2.
* MAPK9/MAPK8/MAPK10 phosphorylates JUN.
* JUN induces expression of CCND1/CCND2/CCND3.
* PRKCA/PRKCB activates PTK2 by phosphorylation.
* PTK2 activates PIK3CA group and GRB2.
* PTK2 phosphorylates SRC, RASGRF1 and BCAR1.
* PTK2 activates SHC3/SHC4 and PXN by phosphorylation.
* PTK2 acts indirectly on CAPN2.
* RASGRF1 activates RHOA.
* RHOA activates DIAPH1, ROCK2 and PIP5K1A/PIP5K1C/PIP5K1B.
* ROCK2 phosphorylates MYL2 group.
* ROCK2 inhibits PPP1CC group (PPP1CC, PPP1CB, PPP1R12A, PPP1R12B) by phosphorylation.
* PPP1CC group inhibits MYL2 group by dephosphorylation.
* DIAPH1 acts indirectly on ACTB/ACTG1/104577607 [ACTB_G1].
* PIP5K1A/PIP5K1C/PIP5K1B is linked to VCL and ACTB/ACTG1/104577607 [ACTB_G1] via 1-Phosphatidyl-D-myo-inositol 4,5-bisphosphate.
* SRC phosphorylates ARHGAP5.
* ARHGAP5 inhibits RHOA.
* CAPN2 inhibits TLN1/TLN2/104575226 [TLN].
* BCAR1 activates CRKL/CRK.
* CRKL/CRK activates RAPGEF1 and PXN.
* RAPGEF1 activates RAP1A/RAP1B.
* RAP1A/RAP1B activates MAPK9/MAPK8/MAPK10 and BRAF.
* BRAF phosphorylates MAP2K1.
* PTEN inhibits PTK2 by dephosphorylation.
* PTEN inhibits Phosphatidylinositol-3,4,5-trisphosphate by dephosphorylation.
* Phosphatidylinositol-3,4,5-trisphosphate activates ILK, PDPK1 and AKT3/AKT2/AKT1.
* CDC42 activates PAK1 group.
* CDC42 indirectly activates ACTB/ACTG1/104577607 [ACTB_G1] and RAC1/RAC2/RAC3.
* EGF group (EGF, PDGFA, PDGFB, VEGFA, PGF, VEGFD, VEGFC, PDGFC, PDGFD, IGF1, HGF) activates EGFR group (EGFR, IGF1R, PDGFRB, FLT1, FLT4, KDR, MET, 104566111 [FLT1]).
* EGFR group activates SHC3/SHC4, PTK2 and PIK3CA group.
* EMP1 binds EGFR group.

[Genes]
* PIP5K1A (104571547): phosphatidylinositol 4-phosphate 5-kinase type-1 alpha [K00889; EC 2.7.1.68]
* PIP5K1C (104574523): phosphatidylinositol 4-phosphate 5-kinase type-1 gamma [K00889; EC 2.7.1.68]
* PIP5K1B (104578744): phosphatidylinositol 4-phosphate 5-kinase type-1 beta isoform X1 [K00889; EC 2.7.1.68]
* MYLK2 (104568585): myosin light chain kinase 2, skeletal/cardiac muscle [K00907; EC 2.7.11.18]
* MYLK (104573964): myosin light chain kinase, smooth muscle [K00907; EC 2.7.11.18]
* MYLK3 (104575251): myosin light chain kinase 3 isoform X1 [K00907; EC 2.7.11.18]
* MYLK4 (104578838): myosin light chain kinase family member 4 [K00907; EC 2.7.11.18]
* PIK3CA (104568930): phosphatidylinositol 4,5-bisphosphate 3-kinase catalytic subunit alpha isoform [K00922; EC 2.7.1.153]
* PIK3CD (104569264): LOW QUALITY PROTEIN: phosphatidylinositol 4,5-bisphosphate 3-kinase catalytic subunit delta isoform [K00922; EC 2.7.1.153]
* PIK3CB (104575706): phosphatidylinositol 4,5-bisphosphate 3-kinase catalytic subunit beta isoform [K00922; EC 2.7.1.153]
* PTEN (104573660): phosphatidylinositol 3,4,5-trisphosphate 3-phosphatase and dual-specificity protein phosphatase PTEN [K01110; EC 3.1.3.16, 3.1.3.48, 3.1.3.67]
* CTNNB1 (104569486): catenin beta 1 [K02105]
* BCL2 (104580966): apoptosis regulator Bcl-2 [K02161]
* PIK3R3 (104574053): phosphoinositide-3-kinase regulatory subunit alpha/beta/delta [K02649]
* PIK3R1 (104575770): phosphoinositide-3-kinase regulatory subunit alpha/beta/delta [K02649]
* PIK3R2 (104577735): phosphoinositide-3-kinase regulatory subunit alpha/beta/delta [K02649]
* PRKCA (104572607): protein kinase C alpha type [K02677; EC 2.7.11.13]
* HRAS (104575482): GTPase HRas [K02833]
* GSK3B (104564912): LOW QUALITY PROTEIN: glycogen synthase kinase-3 beta [K03083; EC 2.7.11.26]
* SOS2 (104568152): son of sevenless [K03099]
* SOS1 (104568227): son of sevenless [K03099]
* CAPN2 (104570282): LOW QUALITY PROTEIN: calpain-2 catalytic subunit [K03853; EC 3.4.22.53]
* VWF (104577745): von Willebrand factor [K03900]
* RASGRF1 (104577943): Ras-specific guanine nucleotide-releasing factor 1 [K04349]
* RAP1A (104569825): Ras-related protein Rap-1A [K04353]
* EGF (104580798): epidermal growth factor [K04357]
* PDGFA (104577799): platelet-derived growth factor subunit A [K04359]
* EGFR (104568591): epidermal growth factor receptor [K04361; EC 2.7.10.1]
* GRB2 (104571381): growth factor receptor-bound protein 2 [K04364]
* BRAF (104571480): serine/threonine-protein kinase B-raf [K04365; EC 2.7.11.1]
* RAF1 (104565167): RAF proto-oncogene serine/threonine-protein kinase isoform X1 [K04366; EC 2.7.11.1]
* MAP2K1 (104568332): dual specificity mitogen-activated protein kinase kinase 1 [K04368; EC 2.7.12.2]
* MAPK1 (104573487): LOW QUALITY PROTEIN: mitogen-activated protein kinase 1 [K04371; EC 2.7.11.24]
* RAC1 (104573748): ras-related C3 botulinum toxin substrate 1 isoform X1 [K04392]
* CDC42 (104571410): cell division control protein 42 homolog [K04393]
* PAK1 (104565503): serine/threonine-protein kinase PAK 1 [K04409; EC 2.7.11.1]
* PAK2 (104576416): serine/threonine-protein kinase PAK 2 [K04410; EC 2.7.11.1]
* CRKL (104570395): C-crk adapter molecule crk [K04438]
* CRK (104577423): C-crk adapter molecule crk [K04438]
* MAPK9 (104567755): mitogen-activated protein kinase 9 isoform X1 [K04440; EC 2.7.11.24]
* MAPK8 (104573205): mitogen-activated protein kinase 8 isoform X1 [K04440; EC 2.7.11.24]
* MAPK10 (104573426): mitogen-activated protein kinase 10 [K04440; EC 2.7.11.24]
* JUN (104568780): transcription factor AP-1 [K04448]
* AKT3 (104569750): RAC-gamma serine/threonine-protein kinase isoform X1 [K04456; EC 2.7.11.1]
* AKT2 (104572761): RAC-beta serine/threonine-protein kinase [K04456; EC 2.7.11.1]
* AKT1 (104579774): RAC-alpha serine/threonine-protein kinase [K04456; EC 2.7.11.1]
* CCND1 (104576329): G1/S-specific cyclin-D1 [K04503]
* RHOA (104576711): transforming protein RhoA [K04513]
* 104565799: LOW QUALITY PROTEIN: thrombospondin-4-like [K04659]
* COMP (104567875): cartilage oligomeric matrix protein [K04659]
* THBS4 (104573173): thrombospondin-4 [K04659]
* THBS2 (104574314): thrombospondin-2 [K04659]
* THBS3 (104575103): LOW QUALITY PROTEIN: thrombospondin-3-like [K04659]
* XIAP (104578694): E3 ubiquitin-protein ligase XIAP [K04725; EC 2.3.2.27]
* IGF1R (104574034): insulin-like growth factor 1 receptor [K05087; EC 2.7.10.1]
* PDGFRB (104579953): platelet-derived growth factor receptor beta [K05089; EC 2.7.10.1]
* FLT1 (104565129): vascular endothelial growth factor receptor 1-like [K05096; EC 2.7.10.1]
* 104566111: vascular endothelial growth factor receptor kdr-like [K05096; EC 2.7.10.1]
* FLT4 (104567707): vascular endothelial growth factor receptor 3 isoform X1 [K05097; EC 2.7.10.1]
* KDR (104565609): vascular endothelial growth factor receptor 2 [K05098; EC 2.7.10.1]
* MET (104573695): hepatocyte growth factor receptor [K05099; EC 2.7.10.1]
* VEGFA (104572646): vascular endothelial growth factor A [K05448]
* VEGFD (104574553): vascular endothelial growth factor C/D [K05449]
* VEGFC (104581141): vascular endothelial growth factor C/D [K05449]
* PDGFC (104567788): platelet derived growth factor C/D [K05450]
* PDGFD (104569851): platelet derived growth factor C/D [K05450]
* IGF1 (104579065): insulin-like growth factor 1 [K05459]
* HGF (104574728): hepatocyte growth factor [K05460]
* LAMC1 (104566581): laminin, gamma 1 [K05635]
* LAMB1 (104567987): laminin, beta 1 [K05636]
* LAMA2 (104565239): laminin subunit alpha-2 [K05637]
* LAMA1 (104575929): laminin subunit alpha-1 [K05637]
* ACTB (104573928): actin, cytoplasmic 1 [K05692]
* 104577607: actin, cytoplasmic type 5 [K05692]
* ACTG1 (104580513): actin, cytoplasmic 2 [K05692]
* ACTN4 (104571541): alpha-actinin-4 [K05699]
* ACTN1 (104576914): alpha-actinin-1 isoform X1 [K05699]
* VCL (104578865): vinculin [K05700]
* FYN (104569805): tyrosine-protein kinase Fyn isoform X1 [K05703; EC 2.7.10.2]
* SRC (104568541): proto-oncogene tyrosine-protein kinase Src [K05704; EC 2.7.10.2]
* FN1 (104572308): fibronectin [K05717]
* ITGB1 (104577149): integrin beta-1 [K05719]
* PTK2 (104578073): focal adhesion kinase 1 [K05725; EC 2.7.10.2]
* BCAR1 (104573906): breast cancer anti-estrogen resistance 1 [K05726]
* VAV1 (104568029): guanine nucleotide exchange factor VAV [K05730]
* VAV2 (104577289): guanine nucleotide exchange factor VAV [K05730]
* VAV3 (104578278): guanine nucleotide exchange factor VAV [K05730]
* PAK3 (104579976): LOW QUALITY PROTEIN: serine/threonine-protein kinase PAK 3 [K05733; EC 2.7.11.1]
* PAK6 (104580062): serine/threonine-protein kinase PAK 6 [K05735; EC 2.7.11.1]
* PAK5 (104571103): serine/threonine-protein kinase PAK 7 [K05736; EC 2.7.11.1]
* DIAPH1 (104578925): protein diaphanous homolog 1 [K05740]
* PXN (104581143): paxillin [K05760]
* COL1A2 (104565605): collagen alpha-2(I) chain [K06236]
* COL1A1 (104571519): collagen alpha-1(I) chain [K06236]
* COL4A6 (104565966): LOW QUALITY PROTEIN: collagen alpha-6(IV) chain [K06237]
* COL4A3 (104566698): collagen alpha-3(IV) chain [K06237]
* COL4A4 (104566707): collagen alpha-4(IV) chain [K06237]
* COL4A1 (104572840): LOW QUALITY PROTEIN: collagen alpha-1(IV) chain-like [K06237]
* COL4A2 (104579794): collagen alpha-2(IV) chain [K06237]
* COL4A5 (104579880): collagen alpha-5(IV) chain [K06237]
* COL6A3 (104573323): collagen alpha-3(VI) chain [K06238]
* COL6A6 (104575584): collagen alpha-6(VI) chain [K06238]
* COL6A2 (104580935): collagen alpha-2(VI) chain isoform X1 [K06238]
* COL6A1 (104580936): collagen alpha-1(VI) chain [K06238]
* LAMA3 (104568047): laminin, alpha 3/5 [K06240]
* LAMA5 (104572531): laminin, alpha 3/5 [K06240]
* LAMA4 (104569804): laminin, alpha 4 [K06241]
* LAMB3 (104569855): laminin, beta 3 [K06244]
* LAMB4 (104580750): laminin, beta 4 [K06245]
* LAMC2 (104566582): laminin, gamma 2 [K06246]
* LAMC3 (104578972): laminin, gamma 3 [K06247]
* CHAD (104569071): chondroadherin [K06248]
* RELN (104564404): reelin [K06249; EC 3.4.21.-]
* SPP1 (104571591): secreted phosphoprotein 1 [K06250]
* VTN (104571345): vitronectin [K06251]
* TNN (104566554): tenascin [K06252]
* 104573135: tenascin [K06252]
* TNC (104576075): tenascin [K06252]
* TNR (104581067): tenascin [K06252]
* IBSP (104571589): integrin binding sialoprotein [K06253]
* PPP1CC (104564621): serine/threonine-protein phosphatase PP1-gamma catalytic subunit [K06269; EC 3.1.3.16]
* PPP1CB (104565479): serine/threonine-protein phosphatase PP1-beta catalytic subunit [K06269; EC 3.1.3.16]
* PPP1R12A (104576377): protein phosphatase 1 regulatory subunit 12A [K06270]
* TLN1 (104564769): LOW QUALITY PROTEIN: talin-1-like [K06271]
* TLN2 (104572434): talin-2 [K06271]
* 104575226: LOW QUALITY PROTEIN: talin-1-like [K06271]
* ILK (104580293): LOW QUALITY PROTEIN: integrin-linked protein kinase [K06272; EC 2.7.11.1]
* ZYX (104565652): zyxin [K06273]
* PARVA (104565142): alpha-parvin isoform X1 [K06275]
* PARVB (104569232): beta-parvin [K06275]
* PARVG (104569235): gamma-parvin [K06275]
* PDPK1 (104574754): 3-phosphoinositide-dependent protein kinase 1 [K06276; EC 2.7.11.1]
* RAPGEF1 (104570866): Rap guanine nucleotide exchange factor 1 [K06277]
* CAV1 (104573692): caveolin 1 [K06278]
* ITGA1 (104578415): integrin alpha-1 [K06480]
* ITGA2 (104578413): LOW QUALITY PROTEIN: integrin alpha-2 [K06481]
* ITGA3 (104570515): integrin alpha-3 [K06482]
* ITGA4 (104568801): integrin alpha-4 [K06483]
* ITGA6 (104580728): integrin alpha-6 isoform X1 [K06485]
* ITGAV (104572073): integrin alpha-V [K06487]
* ITGB3 (104568391): LOW QUALITY PROTEIN: integrin beta-3 [K06493]
* ITGB4 (104572188): integrin beta-4 [K06525]
* ITGA8 (104577341): integrin alpha-8 [K06584]
* ITGA9 (104576409): integrin alpha-9 [K06585]
* ITGA11 (104566682): integrin alpha-11 [K06587]
* ITGB5 (104568507): integrin beta-5 [K06588]
* ITGB6 (104574031): integrin beta-6 [K06589]
* ITGB8 (104581215): integrin beta-8 [K06591]
* RAP1B (104574441): ras-related protein Rap-1b [K07836]
* RAC2 (104576733): Ras-related C3 botulinum toxin substrate 2 [K07860]
* RAC3 (104570223): Ras-related C3 botulinum toxin substrate 3 [K07861]
* COL9A3 (104566091): collagen alpha-3(IX) chain [K08131]
* COL9A1 (104576684): collagen alpha-1(IX) chain [K08131]
* CCND2 (104575218): G1/S-specific cyclin-D2 [K10151]
* CCND3 (104574446): G1/S-specific cyclin-D3 [K10152]
* MYL2 (104564619): myosin regulatory light chain 2, ventricular/cardiac muscle isoform [K10351]
* PPP1R12B (104566662): protein phosphatase 1 regulatory subunit 12B [K12329]
* MYL9 (104578088): myosin regulatory light polypeptide 9 [K12755]
* MYL10 (104569738): myosin regulatory light chain 10 [K12756]
* 104575766: myosin regulatory light chain 2, smooth muscle minor isoform [K12757]
* CAV2 (104580429): caveolin 2 [K12958]
* ARHGAP5 (104566224): Rho GTPase-activating protein 5 [K13709]
* BIRC2 (104571778): inhibitor of apoptosis protein-like [K16060]
* THBS1 (104578512): thrombospondin-1 [K16857]
* PGF (104579145): placenta growth factor [K16859]
* PDGFB (104572944): platelet-derived growth factor subunit B [K17386]
* ROCK2 (104577346): rho-associated protein kinase 2 isoform X1 [K17388; EC 2.7.11.39]
* SHC3 (104580452): SHC-transforming protein 3 [K17448]
* SHC4 (104569525): SHC-transforming protein 4 [K17449]
* PRKCB (104573959): protein kinase C beta type [K19662; EC 2.7.11.13]
* COL2A1 (104566292): collagen type II alpha [K19719]
* EMP1 (104575932): epithelial membrane protein 1 [K26255]
* EMP2 (104566503): epithelial membrane protein 2 [K26256]
* FLNB (104572008): filamin-B [K27392]
